Pathway: Carbapenem biosynthesis - Kineothrix sp. MB12-C1
KEGG pathway kib00332
Organism: Kineothrix sp. MB12-C1 (Prokaryotes > Bacteria > Clostridia > Kineothrix)
Derived from the reference map by orthology, which does not show that the pathway is active here.
Only part of this genome's gene assignments is listed here.
Class: Metabolism > Biosynthesis of other secondary metabolites

[Reactions]
L-Glutamate => L-Glutamyl 5-phosphate. ATP + L-Glutamate <=> ADP + L-Glutamyl 5-phosphate (R00239, EC 2.7.2.11). Catalysed by glutamate 5-kinase: proB (RBB56_11375), proB (RBB56_16860).
